Histidine metabolism in Klebsiella oxytoca JKo3
Subsystem of AGORA2 Klebsiella oxytoca JKo3, a genome-scale metabolic model of Klebsiella oxytoca JKo3, version 2.01. It holds 15 reactions and 13 genes.
Reactions are grouped by the subsystem they have in other AGORA2 strains.

- ATP + 5-Phospho-alpha-D-ribose 1-diphosphate => Diphosphate + 1-(5-Phosphoribosyl)-ATP in the cytoplasm. ATP phosphoribosyltransferase (EC 2.4.2.17), encoded by Klebsiella_oxytoca_JKo3__.RAST.CDS.3851.
- H2O + 1-(5-Phosphoribosyl)-ATP => H+ + Diphosphate + 1-(5-Phosphoribosyl)-AMP in the cytoplasm. phosphoribosyl-ATP pyrophosphatase (EC 3.6.1.31), encoded by Klebsiella_oxytoca_JKo3__.RAST.CDS.3858 and Klebsiella_oxytoca_JKo3__.RAST.CDS.3858.
- H2O + 1-(5-Phosphoribosyl)-AMP => 1-(5-Phosphoribosyl)-5-[(5-phosphoribosylamino)methylideneamino]imidazole-4-carboxamide in the cytoplasm. phosphoribosyl-AMP cyclohydrolase (EC 3.5.4.19), encoded by Klebsiella_oxytoca_JKo3__.RAST.CDS.3858 and Klebsiella_oxytoca_JKo3__.RAST.CDS.3858.
- 1-(5-Phosphoribosyl)-5-[(5-phosphoribosylamino)methylideneamino]imidazole-4-carboxamide <=> 5-[(5-phospho-1-deoxyribulos-1-ylamino)methylideneamino]-1-(5-phosphoribosyl)imidazole-4-carboxamide in the cytoplasm. 1-(5-phosphoribosyl)-5-[(5-phosphoribosylamino)methylideneamino)imidazole-4-carboxamide isomerase (EC 5.3.1.16), encoded by Klebsiella_oxytoca_JKo3__.RAST.CDS.3856.
- L-glutamine + 5-[(5-phospho-1-deoxyribulos-1-ylamino)methylideneamino]-1-(5-phosphoribosyl)imidazole-4-carboxamide => 5-Amino-1-(5-Phospho-D-ribosyl)imidazole-4-carboxamide + D-erythro-1-(Imidazol-4-yl)glycerol 3-phosphate + L-glutamate + H+ in the cytoplasm. Imidazole-glycerol-3-phosphate synthase (EC 2.4.2.-), encoded by Klebsiella_oxytoca_JKo3__.RAST.CDS.3855 and Klebsiella_oxytoca_JKo3__.RAST.CDS.3857.
- D-erythro-1-(Imidazol-4-yl)glycerol 3-phosphate => H2O + 3-(Imidazol-4-yl)-2-oxopropyl phosphate in the cytoplasm. imidazoleglycerol-phosphate dehydratase (EC 4.2.1.19), encoded by Klebsiella_oxytoca_JKo3__.RAST.CDS.3854.
- 2-Oxoglutarate + L-Histidinol phosphate <=> L-glutamate + 3-(Imidazol-4-yl)-2-oxopropyl phosphate in the cytoplasm. Histidinol-phosphate aminotransferase (EC 2.6.1.9), encoded by Klebsiella_oxytoca_JKo3__.RAST.CDS.3853 and unknown gene.
- H2O + L-Histidinol phosphate => L-Histidinol + phosphate in the cytoplasm. histidinol-phosphatase (EC 3.1.3.15), encoded by Klebsiella_oxytoca_JKo3__.RAST.CDS.3854.
- L-Histidinol + NAD+ <=> H+ + L-Histidinal + NADH in the cytoplasm. L-histidinol:NAD+ oxidoreductase, encoded by Klebsiella_oxytoca_JKo3__.RAST.CDS.3852.
- H2O + L-Histidinal + NAD+ => 2 H+ + L-histidine + NADH in the cytoplasm. L-histidinal:NAD+ oxidoreductase, encoded by Klebsiella_oxytoca_JKo3__.RAST.CDS.3852.
- L-histidine => Ammonium + Urocanate in the cytoplasm. Histidase (EC 4.3.1.3), encoded by Klebsiella_oxytoca_JKo3__.RAST.CDS.1720.
- H2O + Urocanate => 4-Imidazolone-5-propanoate in the cytoplasm. Urocanase (EC 4.2.1.49), encoded by Klebsiella_oxytoca_JKo3__.RAST.CDS.1719.
- 4-Imidazolone-5-propanoate + H2O => N-Formimidoyl-L-glutamate + H+ in the cytoplasm. Imidazolonepropionase (EC 3.5.2.7), encoded by Klebsiella_oxytoca_JKo3__.RAST.CDS.1716.
- N-Formimidoyl-L-glutamate + H2O + H+ => Formamide + L-glutamate in the cytoplasm. formimidoylglutamase (EC 3.5.3.8), encoded by Klebsiella_oxytoca_JKo3__.RAST.CDS.1717.
- H2O + imidazole-4-acetaldehyde + NAD+ => 2 H+ + imidazol-4-ylacetate + NADH in the cytoplasm. Imidazole Acetaldeyde Dehydrogenase (EC 1.2.1.3), encoded by Klebsiella_oxytoca_JKo3__.RAST.CDS.4505.